PpGpp biosynthesis in Pantoea alhagi

Class: Purine metabolism. Proteins placed by automatic annotation (unreviewed entries).

Sub-pathway: ppGpp from GDP
Step 1 of 1: guanosine-3',5'-bis(diphosphate) 3'-diphosphatase (EC 3.1.7.2). Genes: B1H58_07930 (A0A1W6B4E1)
  guanosine 3',5'-bis(diphosphate) + H2O = GDP + diphosphate + H(+) [RHEA:14253]

Sub-pathway: ppGpp from GTP
Step 2 of 2: guanosine-5'-triphosphate,3'-diphosphate diphosphatase (EC 3.6.1.40). Genes: gppA (B1H58_08495, A0A1W6B4P4)
  guanosine 3'-diphosphate 5'-triphosphate + H2O = guanosine 3',5'-bis(diphosphate) + phosphate + H(+) [RHEA:13073]
